Organism: Martinezella leucaenae. Proteins placed by automatic annotation (unreviewed entries).

Sub-pathway: N(2)-acetyl-L-ornithine from L-glutamate
Step 1 of 4: amino-acid N-acetyltransferase (EC 2.3.1.1); glutamate N-acetyltransferase (EC 2.3.1.35). Genes: argJ (GGE60_005613, A0A7W7A011)
  L-glutamate + acetyl-CoA = N-acetyl-L-glutamate + CoA + H(+) [RHEA:24292]
  N(2)-acetyl-L-ornithine + L-glutamate = N-acetyl-L-glutamate + L-ornithine [RHEA:15349]
Step 2 of 4: acetylglutamate kinase (EC 2.7.2.8). Genes: argB (GGE60_001580, A0A7W6ZST2)
  N-acetyl-L-glutamate + ATP = N-acetyl-L-glutamyl 5-phosphate + ADP [RHEA:14629]
Step 3 of 4: N-acetyl-gamma-glutamyl-phosphate reductase (EC 1.2.1.38). Genes: argC (GGE60_004621, A0A7W7EMG3)
  N-acetyl-L-glutamate 5-semialdehyde + phosphate + NADP(+) = N-acetyl-L-glutamyl 5-phosphate + NADPH + H(+) [RHEA:21588]
Step 4 of 4: acetylornithine transaminase (EC 2.6.1.11). Genes: argD (GGE60_001513, A0A7W6ZRX0)
  N(2)-acetyl-L-ornithine + 2-oxoglutarate = N-acetyl-L-glutamate 5-semialdehyde + L-glutamate [RHEA:18049]

Sub-pathway: carbamoyl phosphate from bicarbonate
Step 1 of 1: carbamoyl-phosphate synthase (glutamine-hydrolyzing) (EC 6.3.5.5). Genes: carA (GGE60_000010, A0A7W7EI68)
  hydrogencarbonate + L-glutamine + 2 ATP + H2O = carbamoyl phosphate + L-glutamate + 2 ADP + phosphate + 2 H(+) [RHEA:18633]
  L-glutamine + H2O = L-glutamate + NH4(+) [RHEA:15889]
Step 1 of 1: carbamoyl-phosphate synthase (glutamine-hydrolyzing) (EC 6.3.5.5); carbamoyl-phosphate synthase (ammonia) (EC 6.3.4.16). Genes: carB (GGE60_000017, A0A7W6ZNR5)
  hydrogencarbonate + L-glutamine + 2 ATP + H2O = carbamoyl phosphate + L-glutamate + 2 ADP + phosphate + 2 H(+) [RHEA:18633]
  hydrogencarbonate + NH4(+) + 2 ATP = carbamoyl phosphate + 2 ADP + phosphate + 2 H(+) [RHEA:18029]

Sub-pathway: L-arginine from L-ornithine and carbamoyl phosphate
Step 2 of 3: argininosuccinate synthase (EC 6.3.4.5). Genes: argG (GGE60_002225, A0A7W6ZT23)
  L-citrulline + L-aspartate + ATP = 2-(N(omega)-L-arginino)succinate + AMP + diphosphate + H(+) [RHEA:10932]
Step 3 of 3: argininosuccinate lyase (EC 4.3.2.1). Genes: argH (GGE60_003066, A0A7W6ZVH0), argH (GGE60_002358, A0A7W7EKB8)
  2-(N(omega)-L-arginino)succinate = fumarate + L-arginine [RHEA:24020]

Pathway: L-arginine biosynthesis (amino-acid biosynthesis) in Martinezella leucaenae.
